Heme O biosynthesis in Paenibacillus piri

Class: Porphyrin-containing compound metabolism. Proteins placed by automatic annotation (unreviewed entries).

Sub-pathway: heme O from protoheme
Step 1 of 1: heme o synthase (EC 2.5.1.141). Genes: cyoE (E1757_10180, A0A4R5KV34)
  heme b + (2E,6E)-farnesyl diphosphate + H2O = Fe(II)-heme o + diphosphate [RHEA:28070]
